EMBL GEMs Dickeya paradisiaca NCPPB 2511: Cysteine Metabolism
Organism: Dickeya paradisiaca NCPPB 2511
15 reactions and 29 genes.
The model file names no subsystems; reactions are grouped by the subsystem or pathway that their identifiers have in BiGG, VMH, KEGG or MetaCyc, so a group may be only a fragment of its pathway.

reaction | equation | compartment | EC | gene rule | PMID
Alanyl aminopeptidase (cys-gly) | Cys-Gly + H2O => L-Cysteine + Glycine | cytosol | 3.4.13.18 | WP_012764553.1 or WP_015854426.1 or WP_015854433.1 or WP_015855212.1 or WP_023638256.1 | -
Cysteine synthase  Thiosulfate | O-Acetyl-L-serine + Reduced thioredoxin + Thiosulfate <=> Acetate + L-Cysteine + H+ + Sulfite + Oxidized thioredoxin | cytosol | 2.5.1.47, 2.5.1.49, 4.2.99.8 | WP_012765286.1 | -
Cysteine Desulfhydrase | L-Cysteine + H2O => Hydrogen sulfide + Ammonium + Pyruvate | cytosol | 4.4.1.8 | WP_012764256.1 or WP_012764920.1 or WP_015855254.1 | -
Cysteine synthase | O-Acetyl-L-serine + Hydrogen sulfide => Acetate + L-Cysteine + H+ | cytosol | 2.5.1.65 | WP_012765286.1 or WP_015853862.1 or WP_015854547.1 or WP_015854854.1 or WP_015854863.1 | -
Cysteine desulfurase | L-Cysteine => L-Alanine + Sulfur | cytosol | - | WP_015854433.1 | -
Cysteine synthase | O-Acetyl-L-serine + Hydrogen sulfide => Acetate + L-Cysteine | cytosol | 2.5.1.47, 2.5.1.65 | WP_012765286.1 | -
Sulfite reductase  NADPH2 | 5 H+ + 3 NADPH + Sulfite => 3 H2O + Hydrogen sulfide + 3 NADP+ | cytosol | 1.8.1.2 | WP_015854662.1 or (WP_012764486.1 and WP_012764487.1) | -
D-cysteine desulfhydrase | D-Cysteine + H2O => Hydrogen sulfide + Ammonium + Pyruvate | cytosol | 4.4.1.15 | WP_012764920.1 or WP_012765175.1 | -
Sulfate adenyltransferase | ATP + GTP + H2O + Sulfate => Adenosine 5'-phosphosulfate + GDP + Phosphate + Diphosphate | cytosol | 2.7.7.4 | WP_015855603.1 or (WP_012764490.1 and WP_012764491.1) | -
Adenylyl-sulfate kinase | Adenosine 5'-phosphosulfate + ATP => ADP + H+ + 3'-Phosphoadenylyl sulfate | cytosol | 2.7.1.25 | WP_012764492.1 | -
Phosphoadenylyl-sulfate reductase (thioredoxin) | 3'-Phosphoadenylyl sulfate + Reduced thioredoxin => 2 H+ + Adenosine 3',5'-bisphosphate + Sulfite + Oxidized thioredoxin | cytosol | 1.8.4.8 | WP_012763843.1 or WP_012764488.1 or WP_012764513.1 or (WP_012763843.1 and WP_012764488.1) or (WP_012764488.1 and WP_012764513.1) | -
3',5'-bisphosphate nucleotidase | H2O + Adenosine 3',5'-bisphosphate => AMP + Phosphate | cytosol | 3.1.3.7 | WP_012764445.1 | -
Phosphoadenylyl-sulfate reductase (glutaredoxin) | Glutaredoxin (reduced) + 3'-Phosphoadenylyl sulfate => Glutaredoxin (oxidized) + 2 H+ + Adenosine 3',5'-bisphosphate + Sulfite | cytosol | 1.8.4.8 | WP_012764488.1 or WP_012765300.1 or WP_015853982.1 or (WP_012764488.1 and WP_012765300.1) or (WP_012764488.1 and WP_015853878.1) or (WP_012764488.1 and WP_015853982.1) | -
Serine O-acetyltransferase | Acetyl-CoA + L-Serine <=> O-Acetyl-L-serine + CoA | cytosol | 2.3.1.30 | WP_012763822.1 | -
O-acetyl-L-serine sulfhydrylase | O-Acetyl-L-serine + Thiosulfate => Acetate + S-Sulfo-L-cysteine | cytosol | 2.5.1.47 | WP_012765286.1 or WP_015854863.1 | -